Coenzyme A biosynthesis in Streptomyces botrytidirepellens

Class: Cofactor biosynthesis. Proteins placed by automatic annotation (unreviewed entries).

Sub-pathway: CoA from (R)-pantothenate
Step 1 of 5: pantothenate kinase (EC 2.7.1.33). Genes: coaX (EEJ42_37180, A0A3M8TVY2), coaA (EEJ42_33805, A0A3M8UJS8)
  (R)-pantothenate + ATP = (R)-4'-phosphopantothenate + ADP + H(+) [RHEA:16373]
Step 3 of 5: phosphopantothenoylcysteine decarboxylase (EC 4.1.1.36); phosphopantothenate--cysteine ligase (CTP) (EC 6.3.2.5). Genes: coaBC (EEJ42_06420, A0A3M8WVX7)
  N-[(R)-4-phosphopantothenoyl]-L-cysteine + H(+) = (R)-4'-phosphopantetheine + CO2 [RHEA:16793]
  (R)-4'-phosphopantothenate + L-cysteine + CTP = N-[(R)-4-phosphopantothenoyl]-L-cysteine + CMP + diphosphate + H(+) [RHEA:19397]
Step 4 of 5: pantetheine-phosphate adenylyltransferase (EC 2.7.7.3). Genes: coaD (EEJ42_23200, A0A3M8VW27)
  (R)-4'-phosphopantetheine + ATP + H(+) = 3'-dephospho-CoA + diphosphate [RHEA:19801]
Step 5 of 5: dephospho-CoA kinase (EC 2.7.1.24). Genes: coaE (EEJ42_07840, A0A3M8WTZ3)
  3'-dephospho-CoA + ATP = ADP + CoA + H(+) [RHEA:18245]
